Valine, leucine and isoleucine biosynthesis - Tumebacillus avium
KEGG pathway tum00290
Organism: Tumebacillus avium (Prokaryotes > Bacteria > Bacilli > Tumebacillus)
The steps and any description are KEGG's general ones. This genome's genes are matched to them by orthology.
Class: Metabolism > Amino acid metabolism

Reactions:
  3-Methyl-2-oxobutanoic acid => L-Valine. L-Valine + 2-Oxoglutarate <=> 3-Methyl-2-oxobutanoic acid + L-Glutamate (R01214, EC 2.6.1.42). Catalysed by branched-chain amino acid aminotransferase: CBW65_14530.
  (S)-3-Methyl-2-oxopentanoic acid => L-Isoleucine. L-Isoleucine + 2-Oxoglutarate <=> (S)-3-Methyl-2-oxopentanoic acid + L-Glutamate (R02199, EC 2.6.1.42). Catalysed by branched-chain amino acid aminotransferase: CBW65_14530.
  L-Threonine => 2-Oxobutanoate. L-Threonine <=> 2-Oxobutanoate + Ammonia (R00996, EC 4.3.1.19). Catalysed by threonine dehydratase: CBW65_22130.
  3-Methyl-2-oxobutanoic acid => L-Valine. L-Valine + H2O + NAD+ <=> 3-Methyl-2-oxobutanoic acid + Ammonia + NADH + H+ (R01434, EC 1.4.1.9). Catalysed by leucine dehydrogenase: CBW65_21225.
  (S)-3-Methyl-2-oxopentanoic acid => L-Isoleucine. L-Isoleucine + NAD+ + H2O <=> (S)-3-Methyl-2-oxopentanoic acid + Ammonia + NADH + H+ (R02196, EC 1.4.1.9). Catalysed by leucine dehydrogenase: CBW65_21225.
  L-Leucine <=> 4-Methyl-2-oxopentanoate. L-Leucine + H2O + NAD+ <=> 4-Methyl-2-oxopentanoate + Ammonia + NADH + H+ (R01088, EC 1.4.1.9). Catalysed by leucine dehydrogenase: CBW65_21225.
  L-Leucine <=> 4-Methyl-2-oxopentanoate. L-Leucine + 2-Oxoglutarate <=> 4-Methyl-2-oxopentanoate + L-Glutamate (R01090, EC 2.6.1.42). Catalysed by branched-chain amino acid aminotransferase: CBW65_14530.
